Organism: Oryza rufipogon
Source: PlantRegMap (part 6 of 7)
Method: promoter scan with the factor's binding motif, no further support

Genes with the motif in their promoter, continued:
ORUFI08G04690, ORUFI08G04710, ORUFI08G04740, ORUFI08G04760, ORUFI08G04770, ORUFI08G04820, ORUFI08G04870, ORUFI08G04880, ORUFI08G04890, ORUFI08G04970, ORUFI08G04980, ORUFI08G04990, ORUFI08G05010, ORUFI08G05030, ORUFI08G05090, ORUFI08G05100, ORUFI08G05110, ORUFI08G05160, ORUFI08G05200, ORUFI08G05210, ORUFI08G05240, ORUFI08G05270, ORUFI08G05280, ORUFI08G05300, ORUFI08G05310,
ORUFI08G05340, ORUFI08G05350, ORUFI08G05390, ORUFI08G05400, ORUFI08G05410, ORUFI08G05430, ORUFI08G05470, ORUFI08G05490, ORUFI08G05540, ORUFI08G05670, ORUFI08G05680, ORUFI08G05690, ORUFI08G05710, ORUFI08G05730, ORUFI08G05760, ORUFI08G05780, ORUFI08G05820, ORUFI08G05880, ORUFI08G05920, ORUFI08G05960, ORUFI08G06000, ORUFI08G06030, ORUFI08G06040, ORUFI08G06110, ORUFI08G06140,
ORUFI08G06190, ORUFI08G06200, ORUFI08G06240, ORUFI08G06250, ORUFI08G06260, ORUFI08G06270, ORUFI08G06350, ORUFI08G06370, ORUFI08G06410, ORUFI08G06490, ORUFI08G06500, ORUFI08G06600, ORUFI08G06620, ORUFI08G06640, ORUFI08G06660, ORUFI08G06700, ORUFI08G06750, ORUFI08G06810, ORUFI08G06820, ORUFI08G06830, ORUFI08G06860, ORUFI08G06940, ORUFI08G06960, ORUFI08G07100, ORUFI08G07170,
ORUFI08G07180, ORUFI08G07190, ORUFI08G07330, ORUFI08G07350, ORUFI08G07360, ORUFI08G07380, ORUFI08G07390, ORUFI08G07470, ORUFI08G07510, ORUFI08G07520, ORUFI08G07550, ORUFI08G07560, ORUFI08G07590, ORUFI08G07640, ORUFI08G07670, ORUFI08G07690, ORUFI08G07720, ORUFI08G07730, ORUFI08G07780, ORUFI08G07830, ORUFI08G07840, ORUFI08G07850, ORUFI08G07870, ORUFI08G07910, ORUFI08G07930,
ORUFI08G07940, ORUFI08G07980, ORUFI08G08020, ORUFI08G08070, ORUFI08G08100, ORUFI08G08110, ORUFI08G08140, ORUFI08G08150, ORUFI08G08160, ORUFI08G08180, ORUFI08G08200, ORUFI08G08220, ORUFI08G08240, ORUFI08G08250, ORUFI08G08330, ORUFI08G08340, ORUFI08G08350, ORUFI08G08360, ORUFI08G08370, ORUFI08G08380, ORUFI08G08400, ORUFI08G08430, ORUFI08G08440, ORUFI08G08490, ORUFI08G08500,
ORUFI08G08520, ORUFI08G08540, ORUFI08G08550, ORUFI08G08560, ORUFI08G08680, ORUFI08G08690, ORUFI08G08710, ORUFI08G08740, ORUFI08G08770, ORUFI08G08780, ORUFI08G08790, ORUFI08G08800, ORUFI08G08820, ORUFI08G08830, ORUFI08G08840, ORUFI08G08850, ORUFI08G08860, ORUFI08G08870, ORUFI08G08910, ORUFI08G08970, ORUFI08G08990, ORUFI08G09080, ORUFI08G09120, ORUFI08G09230, ORUFI08G09250,
ORUFI08G09260, ORUFI08G09270, ORUFI08G09300, ORUFI08G09330, ORUFI08G09400, ORUFI08G09410, ORUFI08G09500, ORUFI08G09560, ORUFI08G09600, ORUFI08G09630, ORUFI08G09650, ORUFI08G09660, ORUFI08G09680, ORUFI08G09690, ORUFI08G09710, ORUFI08G09770, ORUFI08G09810, ORUFI08G09830, ORUFI08G09840, ORUFI08G09850, ORUFI08G09860, ORUFI08G09880, ORUFI08G09910, ORUFI08G09920, ORUFI08G09930,
ORUFI08G09980, ORUFI08G10010, ORUFI08G10020, ORUFI08G10030, ORUFI08G10050, ORUFI08G10080, ORUFI08G10100, ORUFI08G10180, ORUFI08G10230, ORUFI08G10270, ORUFI08G10280, ORUFI08G10330, ORUFI08G10390, ORUFI08G10420, ORUFI08G10430, ORUFI08G10470, ORUFI08G10500, ORUFI08G10510, ORUFI08G10580, ORUFI08G10710, ORUFI08G10750, ORUFI08G10760, ORUFI08G10800, ORUFI08G10810, ORUFI08G10820,
ORUFI08G10930, ORUFI08G10940, ORUFI08G10950, ORUFI08G11000, ORUFI08G11010, ORUFI08G11040, ORUFI08G11050, ORUFI08G11070, ORUFI08G11090, ORUFI08G11110, ORUFI08G11130, ORUFI08G11160, ORUFI08G11210, ORUFI08G11230, ORUFI08G11270, ORUFI08G11280, ORUFI08G11290, ORUFI08G11300, ORUFI08G11330, ORUFI08G11340, ORUFI08G11350, ORUFI08G11360, ORUFI08G11440, ORUFI08G11450, ORUFI08G11460,
ORUFI08G11470, ORUFI08G11480, ORUFI08G11500, ORUFI08G11510, ORUFI08G11550, ORUFI08G11560, ORUFI08G11570, ORUFI08G11590, ORUFI08G11600, ORUFI08G11610, ORUFI08G11620, ORUFI08G11630, ORUFI08G11660, ORUFI08G11720, ORUFI08G11800, ORUFI08G11810, ORUFI08G11820, ORUFI08G11860, ORUFI08G11890, ORUFI08G11900, ORUFI08G11940, ORUFI08G11970, ORUFI08G11990, ORUFI08G12060, ORUFI08G12090,
ORUFI08G12160, ORUFI08G12170, ORUFI08G12220, ORUFI08G12250, ORUFI08G12330, ORUFI08G12410, ORUFI08G12440, ORUFI08G12450, ORUFI08G12480, ORUFI08G12530, ORUFI08G12570, ORUFI08G12600, ORUFI08G12630, ORUFI08G12750, ORUFI08G12770, ORUFI08G12840, ORUFI08G12880, ORUFI08G12900, ORUFI08G12920, ORUFI08G12960, ORUFI08G13000, ORUFI08G13010, ORUFI08G13020, ORUFI08G13030, ORUFI08G13040,
ORUFI08G13100, ORUFI08G13140, ORUFI08G13160, ORUFI08G13200, ORUFI08G13210, ORUFI08G13250, ORUFI08G13270, ORUFI08G13340, ORUFI08G13420, ORUFI08G13440, ORUFI08G13510, ORUFI08G13550, ORUFI08G13590, ORUFI08G13600, ORUFI08G13630, ORUFI08G13700, ORUFI08G13710, ORUFI08G13760, ORUFI08G13770, ORUFI08G13810, ORUFI08G13870, ORUFI08G13900, ORUFI08G13940, ORUFI08G13950, ORUFI08G13980,
ORUFI08G14010, ORUFI08G14030, ORUFI08G14050, ORUFI08G14060, ORUFI08G14080, ORUFI08G14090, ORUFI08G14100, ORUFI08G14180, ORUFI08G14230, ORUFI08G14270, ORUFI08G14330, ORUFI08G14340, ORUFI08G14440, ORUFI08G14450, ORUFI08G14610, ORUFI08G14620, ORUFI08G14710, ORUFI08G14760, ORUFI08G14840, ORUFI08G14890, ORUFI08G14900, ORUFI08G14910, ORUFI08G14950, ORUFI08G14960, ORUFI08G14990,
ORUFI08G15000, ORUFI08G15030, ORUFI08G15060, ORUFI08G15070, ORUFI08G15080, ORUFI08G15090, ORUFI08G15110, ORUFI08G15160, ORUFI08G15200, ORUFI08G15210, ORUFI08G15220, ORUFI08G15230, ORUFI08G15240, ORUFI08G15260, ORUFI08G15320, ORUFI08G15340, ORUFI08G15350, ORUFI08G15410, ORUFI08G15440, ORUFI08G15450, ORUFI08G15460, ORUFI08G15470, ORUFI08G15490, ORUFI08G15540, ORUFI08G15550,
ORUFI08G15580, ORUFI08G15610, ORUFI08G15640, ORUFI08G15700, ORUFI08G15740, ORUFI08G15790, ORUFI08G15820, ORUFI08G15850, ORUFI08G15860, ORUFI08G15870, ORUFI08G15900, ORUFI08G15920, ORUFI08G15930, ORUFI08G15940, ORUFI08G15950, ORUFI08G15970, ORUFI08G16030, ORUFI08G16060, ORUFI08G16080, ORUFI08G16120, ORUFI08G16130, ORUFI08G16150, ORUFI08G16190, ORUFI08G16200, ORUFI08G16210,
ORUFI08G16250, ORUFI08G16280, ORUFI08G16290, ORUFI08G16340, ORUFI08G16350, ORUFI08G16390, ORUFI08G16400, ORUFI08G16450, ORUFI08G16460, ORUFI08G16470, ORUFI08G16500, ORUFI08G16510, ORUFI08G16520, ORUFI08G16530, ORUFI08G16540, ORUFI08G16600, ORUFI08G16670, ORUFI08G16700, ORUFI08G16710, ORUFI08G16740, ORUFI08G16750, ORUFI08G16790, ORUFI08G16830, ORUFI08G16930, ORUFI08G16940,
ORUFI08G17040, ORUFI08G17100, ORUFI08G17110, ORUFI08G17140, ORUFI08G17200, ORUFI08G17220, ORUFI08G17250, ORUFI08G17260, ORUFI08G17320, ORUFI08G17330, ORUFI08G17340, ORUFI08G17400, ORUFI08G17410, ORUFI08G17420, ORUFI08G17450, ORUFI08G17460, ORUFI08G17510, ORUFI08G17550, ORUFI08G17560, ORUFI08G17590, ORUFI08G17600, ORUFI08G17610, ORUFI08G17620, ORUFI08G17630, ORUFI08G17640,
ORUFI08G17650, ORUFI08G17700, ORUFI08G17720, ORUFI08G17740, ORUFI08G17760, ORUFI08G17810, ORUFI08G17840, ORUFI08G17850, ORUFI08G17880, ORUFI08G17890, ORUFI08G17940, ORUFI08G17980, ORUFI08G18030, ORUFI08G18040, ORUFI08G18110, ORUFI08G18140, ORUFI08G18150, ORUFI08G18160, ORUFI08G18170, ORUFI08G18190, ORUFI08G18200, ORUFI08G18220, ORUFI08G18230, ORUFI08G18250, ORUFI08G18260,
ORUFI08G18280, ORUFI08G18300, ORUFI08G18340, ORUFI08G18350, ORUFI08G18370, ORUFI08G18390, ORUFI08G18420, ORUFI08G18430, ORUFI08G18440, ORUFI08G18500, ORUFI08G18510, ORUFI08G18540, ORUFI08G18590, ORUFI08G18610, ORUFI08G18650, ORUFI08G18670, ORUFI08G18750, ORUFI08G18780, ORUFI08G18810, ORUFI08G18820, ORUFI08G18830, ORUFI08G18880, ORUFI08G18910, ORUFI08G18920, ORUFI08G18930,
ORUFI08G18960, ORUFI08G19050, ORUFI08G19120, ORUFI08G19130, ORUFI08G19170, ORUFI08G19190, ORUFI08G19220, ORUFI08G19250, ORUFI08G19260, ORUFI08G19280, ORUFI08G19310, ORUFI08G19320, ORUFI08G19340, ORUFI08G19360, ORUFI08G19390, ORUFI08G19430, ORUFI08G19470, ORUFI08G19510, ORUFI08G19550, ORUFI08G19560, ORUFI08G19570, ORUFI08G19580, ORUFI08G19640, ORUFI08G19660, ORUFI08G19690,
ORUFI08G19700, ORUFI08G19710, ORUFI08G19760, ORUFI08G19770, ORUFI08G19790, ORUFI08G19810, ORUFI08G19820, ORUFI08G19830, ORUFI08G19850, ORUFI08G19860, ORUFI08G19900, ORUFI08G19910, ORUFI08G19930, ORUFI08G19940, ORUFI08G19970, ORUFI08G20010, ORUFI08G20020, ORUFI08G20040, ORUFI08G20080, ORUFI08G20090, ORUFI08G20130, ORUFI08G20170, ORUFI08G20180, ORUFI08G20290, ORUFI08G20320,
ORUFI08G20340, ORUFI08G20380, ORUFI08G20390, ORUFI08G20420, ORUFI08G20430, ORUFI08G20450, ORUFI08G20490, ORUFI08G20500, ORUFI08G20510, ORUFI08G20530, ORUFI08G20540, ORUFI08G20550, ORUFI08G20560, ORUFI08G20620, ORUFI08G20700, ORUFI08G20720, ORUFI08G20740, ORUFI08G20790, ORUFI08G20830, ORUFI08G20840, ORUFI08G20880, ORUFI08G20900, ORUFI08G20920, ORUFI08G20950, ORUFI08G20980,
ORUFI08G21020, ORUFI08G21030, ORUFI08G21060, ORUFI08G21070, ORUFI08G21080, ORUFI08G21130, ORUFI08G21140, ORUFI08G21200, ORUFI08G21220, ORUFI08G21290, ORUFI08G21310, ORUFI08G21420, ORUFI08G21430, ORUFI08G21470, ORUFI08G21530, ORUFI08G21550, ORUFI08G21560, ORUFI08G21580, ORUFI08G21600, ORUFI08G21610, ORUFI08G21630, ORUFI08G21640, ORUFI08G21720, ORUFI08G21730, ORUFI08G21750,
ORUFI08G21760, ORUFI08G21780, ORUFI08G21860, ORUFI08G21870, ORUFI08G21900, ORUFI08G21910, ORUFI08G21930, ORUFI08G21970, ORUFI08G22000, ORUFI08G22010, ORUFI08G22030, ORUFI08G22050, ORUFI08G22060, ORUFI08G22090, ORUFI08G22100, ORUFI08G22140, ORUFI08G22150, ORUFI08G22190, ORUFI08G22200, ORUFI08G22220, ORUFI08G22230, ORUFI08G22240, ORUFI08G22250, ORUFI08G22260, ORUFI08G22280,
ORUFI08G22300, ORUFI08G22340, ORUFI08G22380, ORUFI08G22390, ORUFI08G22420, ORUFI08G22440, ORUFI08G22470, ORUFI08G22490, ORUFI08G22500, ORUFI08G22510, ORUFI08G22520, ORUFI08G22540, ORUFI08G22550, ORUFI08G22560, ORUFI08G22590, ORUFI08G22600, ORUFI08G22620, ORUFI08G22630, ORUFI08G22640, ORUFI08G22660, ORUFI08G22670, ORUFI08G22700, ORUFI08G22710, ORUFI08G22740, ORUFI08G22760,
ORUFI08G22770, ORUFI08G22800, ORUFI08G22810, ORUFI08G22830, ORUFI08G22840, ORUFI08G22850, ORUFI08G22890, ORUFI08G22940, ORUFI08G22950, ORUFI08G22990, ORUFI08G23020, ORUFI08G23040, ORUFI08G23050, ORUFI08G23060, ORUFI08G23150, ORUFI08G23160, ORUFI08G23170, ORUFI08G23210, ORUFI08G23220, ORUFI08G23240, ORUFI08G23260, ORUFI08G23270, ORUFI08G23330, ORUFI08G23350, ORUFI08G23360,
ORUFI08G23400, ORUFI08G23410, ORUFI08G23420, ORUFI08G23430, ORUFI08G23460, ORUFI08G23480, ORUFI08G23490, ORUFI08G23520, ORUFI08G23530, ORUFI08G23540, ORUFI08G23560, ORUFI08G23600, ORUFI08G23610, ORUFI08G23620, ORUFI08G23630, ORUFI08G23640, ORUFI08G23750, ORUFI08G23770, ORUFI08G23780, ORUFI08G23790, ORUFI08G23810, ORUFI08G23820, ORUFI08G23850, ORUFI08G23870, ORUFI08G23880,
ORUFI08G23900, ORUFI08G23940, ORUFI08G23950, ORUFI08G23980, ORUFI08G24000, ORUFI08G24010, ORUFI08G24020, ORUFI08G24070, ORUFI08G24090, ORUFI08G24110, ORUFI08G24120, ORUFI08G24130, ORUFI08G24150, ORUFI08G24160, ORUFI08G24170, ORUFI08G24180, ORUFI08G24190, ORUFI08G24200, ORUFI08G24230, ORUFI08G24250, ORUFI08G24260, ORUFI08G24310, ORUFI08G24340, ORUFI08G24370, ORUFI08G24380,
ORUFI08G24410, ORUFI08G24430, ORUFI08G24440, ORUFI08G24500, ORUFI08G24520, ORUFI08G24580, ORUFI08G24590, ORUFI08G24620, ORUFI08G24680, ORUFI08G24700, ORUFI08G24730, ORUFI08G24760, ORUFI08G24770, ORUFI08G24790, ORUFI08G24860, ORUFI08G24870, ORUFI08G24880, ORUFI08G24890, ORUFI08G24900, ORUFI08G24940, ORUFI08G24950, ORUFI08G24960, ORUFI08G24990, ORUFI08G25000, ORUFI08G25010,
ORUFI08G25020, ORUFI08G25030, ORUFI08G25040, ORUFI08G25050, ORUFI08G25110, ORUFI08G25160, ORUFI08G25170, ORUFI08G25190, ORUFI08G25230, ORUFI08G25240, ORUFI08G25250, ORUFI08G25270, ORUFI08G25310, ORUFI08G25340, ORUFI08G25390, ORUFI08G25400, ORUFI08G25420, ORUFI08G25450, ORUFI08G25470, ORUFI08G25510, ORUFI08G25530, ORUFI08G25540, ORUFI08G25550, ORUFI08G25600, ORUFI08G25620,
ORUFI08G25670, ORUFI08G25680, ORUFI08G25710, ORUFI08G25760, ORUFI08G25770, ORUFI08G25790, ORUFI08G25810, ORUFI08G25870, ORUFI08G25880, ORUFI08G25890, ORUFI08G25910, ORUFI08G25920, ORUFI08G25940, ORUFI08G25950, ORUFI08G25960, ORUFI08G25970, ORUFI08G25980, ORUFI08G25990, ORUFI08G26000, ORUFI08G26030, ORUFI08G26080, ORUFI08G26090, ORUFI08G26100, ORUFI08G26120, ORUFI08G26130,
ORUFI08G26180, ORUFI08G26210, ORUFI08G26220, ORUFI08G26230, ORUFI08G26240, ORUFI08G26260, ORUFI08G26290, ORUFI08G26300, ORUFI08G26310, ORUFI08G26350, ORUFI08G26400, ORUFI08G26440, ORUFI08G26450, ORUFI08G26460, ORUFI08G26480, ORUFI08G26510, ORUFI08G26520, ORUFI08G26590, ORUFI08G26600, ORUFI08G26660, ORUFI08G26690, ORUFI09G00010, ORUFI09G00020, ORUFI09G00030, ORUFI09G00090,
ORUFI09G00100, ORUFI09G00110, ORUFI09G00220, ORUFI09G00230, ORUFI09G00290, ORUFI09G00400, ORUFI09G00410, ORUFI09G00430, ORUFI09G00440, ORUFI09G00460, ORUFI09G00470, ORUFI09G00480, ORUFI09G00500, ORUFI09G00520, ORUFI09G00530, ORUFI09G00540, ORUFI09G00550, ORUFI09G00560, ORUFI09G00570, ORUFI09G00610, ORUFI09G00640, ORUFI09G00660, ORUFI09G00670, ORUFI09G00690, ORUFI09G00720,
ORUFI09G00740, ORUFI09G00770, ORUFI09G00790, ORUFI09G00810, ORUFI09G00860, ORUFI09G00930, ORUFI09G00990, ORUFI09G01010, ORUFI09G01030, ORUFI09G01080, ORUFI09G01100, ORUFI09G01140, ORUFI09G01150, ORUFI09G01170, ORUFI09G01190, ORUFI09G01200, ORUFI09G01210, ORUFI09G01220, ORUFI09G01240, ORUFI09G01260, ORUFI09G01270, ORUFI09G01300, ORUFI09G01310, ORUFI09G01350, ORUFI09G01380,
ORUFI09G01430, ORUFI09G01520, ORUFI09G01550, ORUFI09G01640, ORUFI09G01650, ORUFI09G01660, ORUFI09G01670, ORUFI09G01680, ORUFI09G01700, ORUFI09G01740, ORUFI09G01750, ORUFI09G01760, ORUFI09G01770, ORUFI09G01800, ORUFI09G01840, ORUFI09G01860, ORUFI09G01870, ORUFI09G01880, ORUFI09G01890, ORUFI09G01900, ORUFI09G01920, ORUFI09G01940, ORUFI09G01970, ORUFI09G01990, ORUFI09G02040,
ORUFI09G02050, ORUFI09G02060, ORUFI09G02070, ORUFI09G02090, ORUFI09G02120, ORUFI09G02140, ORUFI09G02160, ORUFI09G02170, ORUFI09G02210, ORUFI09G02240, ORUFI09G02270, ORUFI09G02280, ORUFI09G02310, ORUFI09G02330, ORUFI09G02360, ORUFI09G02370, ORUFI09G02390, ORUFI09G02420, ORUFI09G02450, ORUFI09G02540, ORUFI09G02580, ORUFI09G02590, ORUFI09G02600, ORUFI09G02620, ORUFI09G02630,
ORUFI09G02650, ORUFI09G02680, ORUFI09G02810, ORUFI09G02820, ORUFI09G02830, ORUFI09G02890, ORUFI09G02900, ORUFI09G02910, ORUFI09G02940, ORUFI09G02950, ORUFI09G02960, ORUFI09G03020, ORUFI09G03040, ORUFI09G03050, ORUFI09G03060, ORUFI09G03130, ORUFI09G03160, ORUFI09G03200, ORUFI09G03210, ORUFI09G03230, ORUFI09G03250, ORUFI09G03270, ORUFI09G03280, ORUFI09G03310, ORUFI09G03350,
ORUFI09G03360, ORUFI09G03450, ORUFI09G03470, ORUFI09G03480, ORUFI09G03530, ORUFI09G03600, ORUFI09G03630, ORUFI09G03700, ORUFI09G03710, ORUFI09G03750, ORUFI09G03760, ORUFI09G03770, ORUFI09G03820, ORUFI09G03830, ORUFI09G03870, ORUFI09G03880, ORUFI09G03900, ORUFI09G03910, ORUFI09G03920, ORUFI09G03990, ORUFI09G04010, ORUFI09G04020, ORUFI09G04030, ORUFI09G04050, ORUFI09G04080,
ORUFI09G04100, ORUFI09G04110, ORUFI09G04120, ORUFI09G04130, ORUFI09G04140, ORUFI09G04160, ORUFI09G04230, ORUFI09G04240, ORUFI09G04270, ORUFI09G04320, ORUFI09G04340, ORUFI09G04360, ORUFI09G04390, ORUFI09G04400, ORUFI09G04410, ORUFI09G04430, ORUFI09G04440, ORUFI09G04460, ORUFI09G04500, ORUFI09G04540, ORUFI09G04560, ORUFI09G04590, ORUFI09G04620, ORUFI09G04640, ORUFI09G04670,
ORUFI09G04680, ORUFI09G04690, ORUFI09G04710, ORUFI09G04740, ORUFI09G04790, ORUFI09G04800, ORUFI09G04820, ORUFI09G04830, ORUFI09G04870, ORUFI09G04900, ORUFI09G04910, ORUFI09G04960, ORUFI09G04970, ORUFI09G05030, ORUFI09G05050, ORUFI09G05060, ORUFI09G05070, ORUFI09G05080, ORUFI09G05090, ORUFI09G05100, ORUFI09G05110, ORUFI09G05120, ORUFI09G05130, ORUFI09G05160, ORUFI09G05180,
ORUFI09G05210, ORUFI09G05260, ORUFI09G05290, ORUFI09G05300, ORUFI09G05320, ORUFI09G05330, ORUFI09G05350, ORUFI09G05390, ORUFI09G05420, ORUFI09G05460, ORUFI09G05480, ORUFI09G05500, ORUFI09G05510, ORUFI09G05550, ORUFI09G05590, ORUFI09G05600, ORUFI09G05610, ORUFI09G05630, ORUFI09G05650, ORUFI09G05660, ORUFI09G05680, ORUFI09G05690, ORUFI09G05710, ORUFI09G05740, ORUFI09G05780,
ORUFI09G05790, ORUFI09G05820, ORUFI09G05830, ORUFI09G05950, ORUFI09G06010, ORUFI09G06040, ORUFI09G06070, ORUFI09G06080, ORUFI09G06090, ORUFI09G06100, ORUFI09G06140, ORUFI09G06150, ORUFI09G06190, ORUFI09G06230, ORUFI09G06270, ORUFI09G06280, ORUFI09G06330, ORUFI09G06340, ORUFI09G06350, ORUFI09G06420, ORUFI09G06430, ORUFI09G06440, ORUFI09G06460, ORUFI09G06470, ORUFI09G06520,
ORUFI09G06550, ORUFI09G06570, ORUFI09G06620, ORUFI09G06700, ORUFI09G06790, ORUFI09G06800, ORUFI09G06930, ORUFI09G06940, ORUFI09G06950, ORUFI09G06960, ORUFI09G06970, ORUFI09G07010, ORUFI09G07040, ORUFI09G07080, ORUFI09G07140, ORUFI09G07190, ORUFI09G07210, ORUFI09G07220, ORUFI09G07300, ORUFI09G07310, ORUFI09G07320, ORUFI09G07340, ORUFI09G07370, ORUFI09G07410, ORUFI09G07460,
ORUFI09G07480, ORUFI09G07500, ORUFI09G07550, ORUFI09G07710, ORUFI09G07720, ORUFI09G07730, ORUFI09G07770, ORUFI09G07790, ORUFI09G07800, ORUFI09G07840, ORUFI09G07850, ORUFI09G07870, ORUFI09G07890, ORUFI09G07900, ORUFI09G07940, ORUFI09G07990, ORUFI09G08000, ORUFI09G08010, ORUFI09G08020, ORUFI09G08080, ORUFI09G08090, ORUFI09G08130, ORUFI09G08140, ORUFI09G08150, ORUFI09G08180,
ORUFI09G08220, ORUFI09G08370, ORUFI09G08380, ORUFI09G08430, ORUFI09G08440, ORUFI09G08450, ORUFI09G08470, ORUFI09G08490, ORUFI09G08540, ORUFI09G08550, ORUFI09G08560, ORUFI09G08580, ORUFI09G08660, ORUFI09G08670, ORUFI09G08680, ORUFI09G08700, ORUFI09G08710, ORUFI09G08730, ORUFI09G08770, ORUFI09G08810, ORUFI09G08850, ORUFI09G08870, ORUFI09G08890, ORUFI09G08900, ORUFI09G08910,
ORUFI09G08950, ORUFI09G08970, ORUFI09G08980, ORUFI09G08990, ORUFI09G09020, ORUFI09G09030, ORUFI09G09070, ORUFI09G09090, ORUFI09G09100, ORUFI09G09140, ORUFI09G09150, ORUFI09G09200, ORUFI09G09260, ORUFI09G09340, ORUFI09G09400, ORUFI09G09450, ORUFI09G09490, ORUFI09G09520, ORUFI09G09530, ORUFI09G09560, ORUFI09G09580, ORUFI09G09620, ORUFI09G09630, ORUFI09G09670, ORUFI09G09680,
ORUFI09G09690, ORUFI09G09750, ORUFI09G09760, ORUFI09G09820, ORUFI09G09830, ORUFI09G09850, ORUFI09G09890, ORUFI09G09900, ORUFI09G09910, ORUFI09G09920, ORUFI09G09950, ORUFI09G10020, ORUFI09G10040, ORUFI09G10100, ORUFI09G10250, ORUFI09G10290, ORUFI09G10320, ORUFI09G10330, ORUFI09G10340, ORUFI09G10360, ORUFI09G10370, ORUFI09G10430, ORUFI09G10440, ORUFI09G10450, ORUFI09G10470,
ORUFI09G10490, ORUFI09G10500, ORUFI09G10510, ORUFI09G10520, ORUFI09G10540, ORUFI09G10590, ORUFI09G10630, ORUFI09G10660, ORUFI09G10680, ORUFI09G10700, ORUFI09G10730, ORUFI09G10770, ORUFI09G10790, ORUFI09G10810, ORUFI09G10820, ORUFI09G10860, ORUFI09G10880, ORUFI09G10940, ORUFI09G10950, ORUFI09G10970, ORUFI09G10980, ORUFI09G11000, ORUFI09G11020, ORUFI09G11060, ORUFI09G11070,
ORUFI09G11120, ORUFI09G11160, ORUFI09G11210, ORUFI09G11240, ORUFI09G11260, ORUFI09G11290, ORUFI09G11310, ORUFI09G11380, ORUFI09G11400, ORUFI09G11410, ORUFI09G11420, ORUFI09G11450, ORUFI09G11490, ORUFI09G11510, ORUFI09G11550, ORUFI09G11560, ORUFI09G11570, ORUFI09G11620, ORUFI09G11630, ORUFI09G11640, ORUFI09G11660, ORUFI09G11700, ORUFI09G11740, ORUFI09G11750, ORUFI09G11760,
ORUFI09G11770, ORUFI09G11780, ORUFI09G11790, ORUFI09G11800, ORUFI09G11820, ORUFI09G11850, ORUFI09G11880, ORUFI09G11930, ORUFI09G11940, ORUFI09G11980, ORUFI09G12030, ORUFI09G12060, ORUFI09G12070, ORUFI09G12080, ORUFI09G12160, ORUFI09G12180, ORUFI09G12190, ORUFI09G12200, ORUFI09G12290, ORUFI09G12340, ORUFI09G12370, ORUFI09G12410, ORUFI09G12420, ORUFI09G12440, ORUFI09G12450,
ORUFI09G12460, ORUFI09G12470, ORUFI09G12480, ORUFI09G12530, ORUFI09G12560, ORUFI09G12610, ORUFI09G12630, ORUFI09G12650, ORUFI09G12660, ORUFI09G12700, ORUFI09G12710, ORUFI09G12720, ORUFI09G12730, ORUFI09G12800, ORUFI09G12860, ORUFI09G12870, ORUFI09G12890, ORUFI09G12900, ORUFI09G12910, ORUFI09G12950, ORUFI09G12990, ORUFI09G13060, ORUFI09G13090, ORUFI09G13140, ORUFI09G13180,
ORUFI09G13190, ORUFI09G13200, ORUFI09G13230, ORUFI09G13250, ORUFI09G13270, ORUFI09G13280, ORUFI09G13290, ORUFI09G13350, ORUFI09G13360, ORUFI09G13380, ORUFI09G13390, ORUFI09G13400, ORUFI09G13420, ORUFI09G13440, ORUFI09G13460, ORUFI09G13520, ORUFI09G13530, ORUFI09G13550, ORUFI09G13630, ORUFI09G13650, ORUFI09G13710, ORUFI09G13720, ORUFI09G13730, ORUFI09G13740, ORUFI09G13760,
ORUFI09G13810, ORUFI09G13820, ORUFI09G13860, ORUFI09G13900, ORUFI09G13910, ORUFI09G14090, ORUFI09G14120, ORUFI09G14130, ORUFI09G14140, ORUFI09G14150, ORUFI09G14170, ORUFI09G14190, ORUFI09G14200, ORUFI09G14210, ORUFI09G14230, ORUFI09G14240, ORUFI09G14250, ORUFI09G14260, ORUFI09G14280, ORUFI09G14320, ORUFI09G14340, ORUFI09G14370, ORUFI09G14390, ORUFI09G14450, ORUFI09G14530,
ORUFI09G14590, ORUFI09G14630, ORUFI09G14750, ORUFI09G14780, ORUFI09G14790, ORUFI09G14800, ORUFI09G14810, ORUFI09G14840, ORUFI09G14940, ORUFI09G14970, ORUFI09G15030, ORUFI09G15110, ORUFI09G15140, ORUFI09G15170, ORUFI09G15210, ORUFI09G15250, ORUFI09G15270, ORUFI09G15300, ORUFI09G15340, ORUFI09G15380, ORUFI09G15390, ORUFI09G15410, ORUFI09G15460, ORUFI09G15480, ORUFI09G15510,
ORUFI09G15550, ORUFI09G15570, ORUFI09G15610, ORUFI09G15630, ORUFI09G15640, ORUFI09G15740, ORUFI09G15770, ORUFI09G15790, ORUFI09G15800, ORUFI09G15810, ORUFI09G15820, ORUFI09G15860, ORUFI09G15870, ORUFI09G15880, ORUFI09G15900, ORUFI09G15910, ORUFI09G15930, ORUFI09G15960, ORUFI09G16000, ORUFI09G16010, ORUFI09G16030, ORUFI09G16040, ORUFI09G16050, ORUFI09G16070, ORUFI09G16090,
ORUFI09G16100, ORUFI09G16170, ORUFI09G16200, ORUFI09G16220, ORUFI09G16280, ORUFI09G16290, ORUFI09G16380, ORUFI09G16390, ORUFI09G16440, ORUFI09G16460, ORUFI09G16500, ORUFI09G16510, ORUFI09G16520, ORUFI09G16530, ORUFI09G16560, ORUFI09G16570, ORUFI09G16580, ORUFI09G16600, ORUFI09G16610, ORUFI09G16640, ORUFI09G16690, ORUFI09G16700, ORUFI09G16790, ORUFI09G16810, ORUFI09G16830,
ORUFI09G16840, ORUFI09G16860, ORUFI09G16920, ORUFI09G16970, ORUFI09G17010, ORUFI09G17060, ORUFI09G17100, ORUFI09G17130, ORUFI09G17170, ORUFI09G17180, ORUFI09G17190, ORUFI09G17200, ORUFI09G17230, ORUFI09G17240, ORUFI09G17260, ORUFI09G17270, ORUFI09G17340, ORUFI09G17350, ORUFI09G17360, ORUFI09G17370, ORUFI09G17390, ORUFI09G17410, ORUFI09G17460, ORUFI09G17470, ORUFI09G17560,
ORUFI09G17610, ORUFI09G17640, ORUFI09G17650, ORUFI09G17660, ORUFI09G17670, ORUFI09G17700, ORUFI09G17740, ORUFI09G17820, ORUFI09G17830, ORUFI09G17840, ORUFI09G17900, ORUFI09G17910, ORUFI09G17940, ORUFI09G17960, ORUFI09G17990, ORUFI09G18020, ORUFI09G18040, ORUFI09G18090, ORUFI09G18100, ORUFI09G18120, ORUFI09G18180, ORUFI09G18210, ORUFI09G18220, ORUFI09G18260, ORUFI09G18270,
ORUFI09G18300, ORUFI09G18330, ORUFI09G18340, ORUFI09G18370, ORUFI09G18390, ORUFI09G18410, ORUFI09G18420, ORUFI09G18440, ORUFI09G18480, ORUFI09G18510, ORUFI09G18530, ORUFI09G18540, ORUFI09G18560, ORUFI09G18570, ORUFI09G18590, ORUFI09G18610, ORUFI09G18620, ORUFI09G18630, ORUFI09G18720, ORUFI09G18730, ORUFI09G18770, ORUFI09G18790, ORUFI09G18820, ORUFI09G18830, ORUFI09G18860,
ORUFI09G18870, ORUFI09G18910, ORUFI09G18940, ORUFI09G18980, ORUFI09G19020, ORUFI09G19040, ORUFI09G19050, ORUFI09G19080, ORUFI09G19100, ORUFI09G19110, ORUFI09G19200, ORUFI09G19220, ORUFI09G19250, ORUFI09G19330, ORUFI09G19340, ORUFI09G19400, ORUFI09G19410, ORUFI09G19420, ORUFI09G19450, ORUFI09G19490, ORUFI09G19500, ORUFI09G19570, ORUFI09G19600, ORUFI09G19630, ORUFI09G19640,
ORUFI09G19650, ORUFI09G19720, ORUFI09G19770, ORUFI09G19780, ORUFI09G19790, ORUFI09G19810, ORUFI09G19830, ORUFI09G19860, ORUFI09G19880, ORUFI09G19950, ORUFI09G19980, ORUFI09G20000, ORUFI09G20010, ORUFI09G20090, ORUFI09G20100, ORUFI09G20130, ORUFI09G20150, ORUFI09G20190, ORUFI09G20250, ORUFI09G20260, ORUFI09G20280, ORUFI09G20350, ORUFI09G20360, ORUFI09G20430, ORUFI09G20450,
ORUFI09G20460, ORUFI09G20490, ORUFI09G20500, ORUFI09G20530, ORUFI09G20560, ORUFI09G20600, ORUFI09G20610, ORUFI09G20620, ORUFI09G20630, ORUFI09G20640, ORUFI09G20650, ORUFI09G20660, ORUFI09G20670, ORUFI09G20700, ORUFI09G20720, ORUFI09G20730, ORUFI09G20770, ORUFI09G20790, ORUFI09G20800, ORUFI09G20850, ORUFI09G20880, ORUFI09G20920, ORUFI09G20950, ORUFI09G20980, ORUFI09G21000,
ORUFI09G21030, ORUFI09G21050, ORUFI09G21080, ORUFI09G21090, ORUFI09G21110, ORUFI09G21120, ORUFI09G21190, ORUFI09G21230, ORUFI09G21250, ORUFI09G21260, ORUFI09G21270, ORUFI09G21290, ORUFI09G21310, ORUFI09G21330, ORUFI09G21340, ORUFI09G21350, ORUFI09G21430, ORUFI09G21460, ORUFI09G21560, ORUFI09G21570, ORUFI09G21610, ORUFI09G21630, ORUFI09G21640, ORUFI09G21650, ORUFI09G21680,
ORUFI09G21740, ORUFI09G21790, ORUFI09G21800, ORUFI09G21820, ORUFI09G21840, ORUFI09G21880, ORUFI09G21910, ORUFI09G21920, ORUFI09G21970, ORUFI09G21980, ORUFI09G22030, ORUFI09G22050, ORUFI09G22060, ORUFI09G22080, ORUFI09G22110, ORUFI09G22120, ORUFI09G22140, ORUFI10G00010, ORUFI10G00060, ORUFI10G00070, ORUFI10G00110, ORUFI10G00130, ORUFI10G00160, ORUFI10G00170, ORUFI10G00180,
ORUFI10G00240, ORUFI10G00250, ORUFI10G00290, ORUFI10G00400, ORUFI10G00410, ORUFI10G00420, ORUFI10G00440, ORUFI10G00530, ORUFI10G00590, ORUFI10G00610, ORUFI10G00630, ORUFI10G00640, ORUFI10G00650, ORUFI10G00670, ORUFI10G00710, ORUFI10G00720, ORUFI10G00730, ORUFI10G00750, ORUFI10G00760, ORUFI10G00800, ORUFI10G00860, ORUFI10G00940, ORUFI10G00980, ORUFI10G00990, ORUFI10G01020,
ORUFI10G01080, ORUFI10G01110, ORUFI10G01200, ORUFI10G01220, ORUFI10G01230, ORUFI10G01250, ORUFI10G01340, ORUFI10G01350, ORUFI10G01380, ORUFI10G01410, ORUFI10G01420, ORUFI10G01480, ORUFI10G01490, ORUFI10G01510, ORUFI10G01550, ORUFI10G01570, ORUFI10G01590, ORUFI10G01600, ORUFI10G01650, ORUFI10G01700, ORUFI10G01740, ORUFI10G01760, ORUFI10G01780, ORUFI10G01810, ORUFI10G01840,
ORUFI10G02030, ORUFI10G02080, ORUFI10G02090, ORUFI10G02100, ORUFI10G02140, ORUFI10G02150, ORUFI10G02220, ORUFI10G02240, ORUFI10G02250, ORUFI10G02260, ORUFI10G02300, ORUFI10G02320, ORUFI10G02340, ORUFI10G02540, ORUFI10G02550, ORUFI10G02560, ORUFI10G02570, ORUFI10G02620, ORUFI10G02640, ORUFI10G02650, ORUFI10G02660, ORUFI10G02670, ORUFI10G02700, ORUFI10G02730, ORUFI10G02840,
ORUFI10G02920, ORUFI10G02980, ORUFI10G03000, ORUFI10G03010, ORUFI10G03020, ORUFI10G03030, ORUFI10G03080, ORUFI10G03110, ORUFI10G03140, ORUFI10G03160, ORUFI10G03180, ORUFI10G03310, ORUFI10G03360, ORUFI10G03370, ORUFI10G03410, ORUFI10G03450, ORUFI10G03460, ORUFI10G03480, ORUFI10G03500, ORUFI10G03510, ORUFI10G03570, ORUFI10G03590, ORUFI10G03750, ORUFI10G03820, ORUFI10G03850,
ORUFI10G03860, ORUFI10G03870, ORUFI10G03890, ORUFI10G03920, ORUFI10G03960, ORUFI10G04040, ORUFI10G04110, ORUFI10G04160, ORUFI10G04240, ORUFI10G04250, ORUFI10G04290, ORUFI10G04330, ORUFI10G04350, ORUFI10G04380, ORUFI10G04410, ORUFI10G04440, ORUFI10G04530, ORUFI10G04540, ORUFI10G04550, ORUFI10G04600, ORUFI10G04610, ORUFI10G04620, ORUFI10G04630, ORUFI10G04670, ORUFI10G04680,
ORUFI10G04700, ORUFI10G04790, ORUFI10G04840, ORUFI10G04850, ORUFI10G04870, ORUFI10G04920, ORUFI10G04950, ORUFI10G05070, ORUFI10G05080, ORUFI10G05100, ORUFI10G05120, ORUFI10G05160, ORUFI10G05180, ORUFI10G05230, ORUFI10G05260, ORUFI10G05300, ORUFI10G05330, ORUFI10G05360, ORUFI10G05370, ORUFI10G05380, ORUFI10G05390, ORUFI10G05430, ORUFI10G05550, ORUFI10G05660, ORUFI10G05700,
ORUFI10G05720, ORUFI10G05730, ORUFI10G05760, ORUFI10G05790, ORUFI10G05850, ORUFI10G05880, ORUFI10G05890, ORUFI10G05900, ORUFI10G05910, ORUFI10G05940, ORUFI10G05960, ORUFI10G05990, ORUFI10G06020, ORUFI10G06060, ORUFI10G06080, ORUFI10G06090, ORUFI10G06130, ORUFI10G06140, ORUFI10G06160, ORUFI10G06200, ORUFI10G06230, ORUFI10G06240, ORUFI10G06280, ORUFI10G06290, ORUFI10G06310,
ORUFI10G06350, ORUFI10G06370, ORUFI10G06390, ORUFI10G06440, ORUFI10G06490, ORUFI10G06500, ORUFI10G06550, ORUFI10G06590, ORUFI10G06620, ORUFI10G06660, ORUFI10G06670, ORUFI10G06680, ORUFI10G06760, ORUFI10G06780, ORUFI10G06820, ORUFI10G06860, ORUFI10G06880, ORUFI10G06900, ORUFI10G06930, ORUFI10G06940, ORUFI10G06990, ORUFI10G07010, ORUFI10G07020, ORUFI10G07040, ORUFI10G07100,
ORUFI10G07110, ORUFI10G07200, ORUFI10G07230, ORUFI10G07250, ORUFI10G07270, ORUFI10G07280, ORUFI10G07290, ORUFI10G07330, ORUFI10G07340, ORUFI10G07360, ORUFI10G07380, ORUFI10G07390, ORUFI10G07400, ORUFI10G07420, ORUFI10G07460, ORUFI10G07470, ORUFI10G07480, ORUFI10G07550, ORUFI10G07570, ORUFI10G07580, ORUFI10G07590, ORUFI10G07620, ORUFI10G07650, ORUFI10G07660, ORUFI10G07670,
ORUFI10G07680, ORUFI10G07750, ORUFI10G07800, ORUFI10G07820, ORUFI10G07830, ORUFI10G07850, ORUFI10G07860, ORUFI10G07880, ORUFI10G07890, ORUFI10G07950, ORUFI10G08020, ORUFI10G08030, ORUFI10G08040, ORUFI10G08070, ORUFI10G08100, ORUFI10G08120, ORUFI10G08160, ORUFI10G08210, ORUFI10G08220, ORUFI10G08310, ORUFI10G08320, ORUFI10G08370, ORUFI10G08390, ORUFI10G08430, ORUFI10G08450,
ORUFI10G08490, ORUFI10G08520, ORUFI10G08580, ORUFI10G08590, ORUFI10G08620, ORUFI10G08640, ORUFI10G08670, ORUFI10G08770, ORUFI10G08780, ORUFI10G08800, ORUFI10G08810, ORUFI10G08820, ORUFI10G08850, ORUFI10G08870, ORUFI10G08880, ORUFI10G08890, ORUFI10G08960, ORUFI10G08990, ORUFI10G09000, ORUFI10G09030, ORUFI10G09040, ORUFI10G09070, ORUFI10G09080, ORUFI10G09100, ORUFI10G09120,
ORUFI10G09140, ORUFI10G09150, ORUFI10G09160, ORUFI10G09170, ORUFI10G09230, ORUFI10G09240, ORUFI10G09270, ORUFI10G09300, ORUFI10G09320, ORUFI10G09330, ORUFI10G09350, ORUFI10G09370, ORUFI10G09380, ORUFI10G09430, ORUFI10G09450, ORUFI10G09470, ORUFI10G09480, ORUFI10G09570, ORUFI10G09580, ORUFI10G09590, ORUFI10G09600, ORUFI10G09620, ORUFI10G09650, ORUFI10G09660, ORUFI10G09670,
ORUFI10G09740, ORUFI10G09750, ORUFI10G09770, ORUFI10G09800, ORUFI10G09830, ORUFI10G09850, ORUFI10G09860, ORUFI10G09870, ORUFI10G09890, ORUFI10G09930, ORUFI10G09960, ORUFI10G09980, ORUFI10G10000, ORUFI10G10090, ORUFI10G10100, ORUFI10G10110, ORUFI10G10120, ORUFI10G10130, ORUFI10G10140, ORUFI10G10240, ORUFI10G10250, ORUFI10G10260, ORUFI10G10300, ORUFI10G10310, ORUFI10G10330,
ORUFI10G10340, ORUFI10G10350, ORUFI10G10360, ORUFI10G10390, ORUFI10G10420, ORUFI10G10430, ORUFI10G10450, ORUFI10G10470, ORUFI10G10520, ORUFI10G10580, ORUFI10G10590, ORUFI10G10600, ORUFI10G10620, ORUFI10G10660, ORUFI10G10700, ORUFI10G10710, ORUFI10G10720, ORUFI10G10760, ORUFI10G10850, ORUFI10G10860, ORUFI10G10870, ORUFI10G10890, ORUFI10G10950, ORUFI10G10970, ORUFI10G10990,
ORUFI10G11020, ORUFI10G11030, ORUFI10G11050, ORUFI10G11060, ORUFI10G11090, ORUFI10G11100, ORUFI10G11140, ORUFI10G11170, ORUFI10G11180, ORUFI10G11210, ORUFI10G11230, ORUFI10G11270, ORUFI10G11280, ORUFI10G11290, ORUFI10G11330, ORUFI10G11400, ORUFI10G11440, ORUFI10G11460, ORUFI10G11520, ORUFI10G11600, ORUFI10G11650, ORUFI10G11660, ORUFI10G11670, ORUFI10G11710, ORUFI10G11720,
ORUFI10G11740, ORUFI10G11780, ORUFI10G11790, ORUFI10G11860, ORUFI10G11880, ORUFI10G11940, ORUFI10G11950, ORUFI10G11960, ORUFI10G11980, ORUFI10G11990, ORUFI10G12000, ORUFI10G12010, ORUFI10G12020, ORUFI10G12040, ORUFI10G12050, ORUFI10G12060, ORUFI10G12080, ORUFI10G12090, ORUFI10G12110, ORUFI10G12160, ORUFI10G12190, ORUFI10G12200, ORUFI10G12210, ORUFI10G12220, ORUFI10G12240,
ORUFI10G12300, ORUFI10G12320, ORUFI10G12330, ORUFI10G12360, ORUFI10G12390, ORUFI10G12440, ORUFI10G12610, ORUFI10G12670, ORUFI10G12680, ORUFI10G12720, ORUFI10G12730, ORUFI10G12740, ORUFI10G12760, ORUFI10G12770, ORUFI10G12800, ORUFI10G12880, ORUFI10G12920, ORUFI10G12940, ORUFI10G12950, ORUFI10G12960, ORUFI10G12970, ORUFI10G12980, ORUFI10G13000, ORUFI10G13040, ORUFI10G13070,
ORUFI10G13090, ORUFI10G13100, ORUFI10G13120, ORUFI10G13140, ORUFI10G13170, ORUFI10G13190, ORUFI10G13270, ORUFI10G13320, ORUFI10G13370, ORUFI10G13400, ORUFI10G13440, ORUFI10G13460, ORUFI10G13520, ORUFI10G13540, ORUFI10G13580, ORUFI10G13590, ORUFI10G13600, ORUFI10G13610, ORUFI10G13640, ORUFI10G13650, ORUFI10G13670, ORUFI10G13720, ORUFI10G13730, ORUFI10G13750, ORUFI10G13780

Regulon: ORUFI03G01510 targets
